A KEGG organism pathway
Organism: Sulfidibacter corallicola (Prokaryotes > Bacteria > Acidobacteriota > Sulfidibacter)
Projected from a reference pathway through KEGG orthologs, so not all of it need apply to this organism.

Genes
* J3U87_08740: SDR family NAD(P)-dependent oxidoreductase [K16384]

This pathway is Type I polyketide structures - Sulfidibacter corallicola.
KEGG pathway scor01052
Class: Metabolism > Metabolism of terpenoids and polyketides
